Organism: Oryzias sinensis. Proteins placed by automatic annotation (unreviewed entries).

Sub-pathway: phosphatidylethanolamine from CDP-diacylglycerol
Step 2 of 2: phosphatidylserine decarboxylase (EC 4.1.1.65). Genes: PISD (A0A8C7YDY5)
  a 1,2-diacyl-sn-glycero-3-phospho-L-serine + H(+) = a 1,2-diacyl-sn-glycero-3-phosphoethanolamine + CO2 [RHEA:20828]

Not placed at a step:
Other members. Genes: ENSOSIG00000013782.1 (A0A8C7YBM0), ENSOSIG00000005964.1 (A0A8C8DJC8)

Pathway: phosphatidylethanolamine biosynthesis (phospholipid metabolism) in Oryzias sinensis.
